Tyrosine metabolism - Leuconostoc koreense
KEGG pathway lkn00350
Organism: Leuconostoc koreense (Prokaryotes > Bacteria > Bacilli > Leuconostoc)
The steps and any description are KEGG's general ones. This genome's genes are matched to them by orthology.
Only part of this genome's gene assignments is listed here.
Class: Metabolism > Amino acid metabolism

[Reactions]
L-Tyrosine <=> 3-(4-Hydroxyphenyl)pyruvate. L-Tyrosine + 2-Oxoglutarate <=> 3-(4-Hydroxyphenyl)pyruvate + L-Glutamate (R00734, EC 2.6.1.9). Catalysed by histidinol-phosphate aminotransferase: hisC (FGL74_02540).
3,4-Dihydroxyphenylethyleneglycol <=> 3,4-Dihydroxymandelaldehyde. 3,4-Dihydroxyphenylethyleneglycol + NAD+ <=> 3,4-Dihydroxymandelaldehyde + NADH + H+ (R04880, EC 1.1.1.1). Catalysed by acetaldehyde dehydrogenase / alcohol dehydrogenase: adhE (FGL74_05190); alcohol dehydrogenase, propanol-preferring: adhP (FGL74_04025).
